# Mismatch repair - Brenneria rubrifaciens
KEGG pathway brb03430
Organism: Brenneria rubrifaciens (Prokaryotes > Bacteria > Enterobacteria > Brenneria)
Derived from the reference map by orthology, which does not show that the pathway is active here.
Class: Genetic Information Processing > Replication and repair

DNA mismatch repair (MMR) is a highly conserved biological pathway that plays a key role in maintaining genomic stability. MMR corrects DNA mismatches generated during DNA replication, thereby preventing mutations from becoming permanent in dividing cells. MMR also suppresses homologous recombination and was recently shown to play a role in DNA damage signaling. Defects in MMR are associated with genome-wide instability, predisposition to certain types of cancer including HNPCC, resistance to certain chemotherapeutic agents, and abnormalities in meiosis and sterility in mammalian systems. The Escherichia coli MMR pathway has been extensively studied and is well characterized. In E. coli, the mismatch-activated MutS-MutL-ATP complex licenses MutH to incise the nearest unmethylated GATC sequence. UvrD and an exonuclease generate a gap. This gap is filled by pol III and DNA ligase. The GATC sites are then methylated by Dam. Several human MMR proteins have been identified based on their homology to E. coli MMR proteins. These include human homologs of MutS and MutL. Although E. coli MutS and MutL proteins are homodimers, human MutS and MutL homologs are heterodimers. The role of hemimethylated dGATC sites as a signal for strand discrimination is not conserved from E. coli to human. Human MMR is presumed to be nick-directed in vivo, and is thought to discriminate daughter and template strands using a strand-specific nick.

## Genes
mutS (EH207_03875): DNA mismatch repair protein MutS [K03555]
mutL (EH207_14770): DNA mismatch repair endonuclease MutL [K03572]
mutH (EH207_03555): DNA mismatch repair endonuclease MutH [K03573]
EH207_16010: DNA helicase II [K03657; EC 5.6.2.4]
EH207_10065: exodeoxyribonuclease I [K01141; EC 3.1.11.1]
EH207_12780: exodeoxyribonuclease VII large subunit [K03601; EC 3.1.11.6]
EH207_04655: exodeoxyribonuclease VII small subunit [K03602; EC 3.1.11.6]
recJ (EH207_02675): single-stranded-DNA-specific exonuclease RecJ [K07462; EC 3.1.-.-]
EH207_13980: single-stranded DNA-binding protein SSB1 [K03111]
EH207_03820: DNA polymerase III subunit alpha [K02337; EC 2.7.7.7]
EH207_00010: DNA polymerase III subunit beta [K02338; EC 2.7.7.7]
EH207_04870: DNA polymerase III subunit gamma/tau [K02343; EC 2.7.7.7]
EH207_05315: DNA polymerase III subunit delta [K02340; EC 2.7.7.7]
EH207_07240: DNA polymerase III subunit delta' [K02341; EC 2.7.7.7]
EH207_16310: DNA polymerase III subunit epsilon [K02342; EC 2.7.7.7]
EH207_09680: DNA polymerase III subunit theta [K02345; EC 2.7.7.7]
EH207_01510: DNA polymerase III subunit chi [K02339; EC 2.7.7.7]
EH207_02535: DNA polymerase III subunit psi [K02344; EC 2.7.7.7]
ligA (EH207_13610): NAD-dependent DNA ligase LigA [K01972; EC 6.5.1.2]
ligB (EH207_17535): NAD-dependent DNA ligase LigB [K01972; EC 6.5.1.2]
EH207_00470: adenine-specific DNA-methyltransferase [K06223; EC 2.1.1.72]
EH207_16950: Dam family site-specific DNA-(adenine-N6)-methyltransferase [K06223; EC 2.1.1.72]
